Organism: Lonicera japonica
Source: MapMan bin assignment (PLAZA 5.0)

Genes assigned to this bin (39):
Lj1A1012T83, Lj1A113T54, Lj1A82T75, Lj1A962T106, Lj1A969T92, Lj1A976T74, Lj2A1104G71, Lj2A329G56, Lj2A329T55, Lj2A560T65, Lj2A931G21, Lj3A1005T43, Lj3A1012T65, Lj3A880T116, Lj3A939T104, Lj3C912G8, Lj3C946T7, Lj4A155G88, Lj4A63T84, Lj4A915T65, Lj5A20T30, Lj5A213T91, Lj5C160T13, Lj5C33T2, Lj6A723G47,
Lj6C824T10, Lj7A638T65, Lj7A735T36, Lj7A76T81, Lj8A212T66, Lj8A450G26, Lj8A45T79, Lj8A479G55, Lj8C51T5, Lj9A320T30, Lj9C417T3, Lj9C543G14, Lj9P440T34, Lju124A33G34

MapMan bin: Protein modification > phosphorylation > TKL protein kinase superfamily > protein kinase (LRR-III)
Identifier: 18.4.1.3
Parent bin: Protein modification > phosphorylation > TKL protein kinase superfamily
